One subsystem of EMBL GEMs Legionella shakespearei DSM 23087, a genome-scale metabolic model of Legionella shakespearei DSM 23087: 3 reactions and 2 genes.
The model file names no subsystems; reactions are grouped by the subsystem or pathway that their identifiers have in BiGG, VMH, KEGG or MetaCyc, so a group may be only a fragment of its pathway.

1. Pyruvate carboxylase, EC 6.4.1.1
   ATP + Bicarbonate + Pyruvate -> ADP + H+ + Oxaloacetate + Phosphate  (cytosol)
   Genes: WP_018576018.1

2. Pyruvate dehydrogenase (dihydrolipoamide dehydrogenase) reversible, EC 1.8.1.4
   NAD+ + Dihydrolipoamide -> H+ + NADH + Lipoamide  (cytosol)

3. Oxoglutarate dehydrogenase (lipoamide), EC 1.2.4.2
   2-Oxoglutarate + H+ + Lipoamide <-> CO2 + S Succinyldihydrolipoamide  (cytosol)
   Genes: WP_018576060.1

Genes: WP_018576060.1, WP_018576018.1

Subsystem: TCA cycle